# Glycerolipid metabolism - Octadecabacter temperatus
KEGG pathway otm00561
Organism: Octadecabacter temperatus (Prokaryotes > Bacteria > Alphaproteobacteria > Octadecabacter)
Derived from the reference map by orthology, which does not show that the pathway is active here.
Class: Metabolism > Lipid metabolism

## Reactions
* sn-Glycerol 3-phosphate => 1-Acyl-sn-glycerol 3-phosphate. sn-Glycerol 3-phosphate + Acyl-CoA <=> 1-Acyl-sn-glycerol 3-phosphate + CoA (R00851, EC 2.3.1.15). Catalysed by glycerol-3-phosphate O-acyltransferase: plsB (OSB_04910).
* 1-Acyl-sn-glycerol 3-phosphate => Phosphatidate. Phosphatidate + CoA <=> 1-Acyl-sn-glycerol 3-phosphate + Acyl-CoA (R02241, EC 2.3.1.51). Catalysed by 1-acyl-sn-glycerol-3-phosphate acyltransferase: OSB_14830, OSB_28850.
* UDP-glucose => UDP-6-sulfoquinovose. UDP-glucose + Sulfite <=> UDP-6-sulfoquinovose + H2O (R05775, EC 3.13.1.1). Catalysed by UDP-sulfoquinovose synthase: OSB_26310.
* Glycerol => sn-Glycerol 3-phosphate. ATP + Glycerol <=> ADP + sn-Glycerol 3-phosphate (R00847, EC 2.7.1.30). Catalysed by glycerol kinase: glpK (OSB_15980).
* Acyl phosphate + sn-Glycerol 3-phosphate => 1-Acyl-sn-glycerol 3-phosphate. Acyl phosphate + sn-Glycerol 3-phosphate <=> 1-Acyl-sn-glycerol 3-phosphate + Orthophosphate (R12241, EC 2.3.1.275). Catalysed by acyl phosphate:glycerol-3-phosphate acyltransferase: plsY (OSB_29020).
* 1,2-Diacyl-sn-glycerol => Phosphatidate. ATP + 1,2-Diacyl-sn-glycerol <=> ADP + Phosphatidate (R02240, EC 2.7.1.107). Catalysed by diacylglycerol kinase (ATP): dgkA (OSB_23510).
* Digalactosyl-diacylglycerol => 1,2-Diacyl-3-beta-D-galactosyl-sn-glycerol. Digalactosyl-diacylglycerol + H2O <=> 1,2-Diacyl-3-beta-D-galactosyl-sn-glycerol + D-Galactose (R04470, EC 3.2.1.22). Catalysed by alpha-galactosidase: melA (OSB_25540); alpha-galactosidase: rafA (OSB_28060).
* D-Glyceraldehyde <=> D-Glycerate. D-Glyceraldehyde + NAD+ + H2O <=> D-Glycerate + NADH + H+ (R01752, EC 1.2.1.3). Catalysed by aldehyde dehydrogenase (NAD+): ald_1 (OSB_23990), aldA (OSB_27070).
* D-Glycerate => 2-Phospho-D-glycerate. D-Glycerate + ATP <=> 2-Phospho-D-glycerate + ADP (R08572, EC 2.7.1.165). Catalysed by glycerate 2-kinase: ttuD_1 (OSB_03590), ttuD_2 (OSB_26830).
* Acyl-[acyl-carrier protein] => Acyl phosphate. Acyl-[acyl-carrier protein] + Orthophosphate <=> Acyl phosphate + Acyl-carrier protein (R12240, EC 2.3.1.274). Catalysed by phosphate acyltransferase: plsX (OSB_18620).
